# PH01000070G1490 targets

Organism: Phyllostachys heterocycla
Source: PlantRegMap
Method: promoter scan with the factor's binding motif, no further support

Genes with the motif in their promoter (221):
PH01000000G2120, PH01000000G7320, PH01000010G2810, PH01000011G1330, PH01000014G0990, PH01000015G2210, PH01000018G2550, PH01000022G2020, PH01000024G1020, PH01000025G0790, PH01000025G1330, PH01000032G1240, PH01000034G0410, PH01000039G0790, PH01000041G1260, PH01000044G0800, PH01000044G1500, PH01000049G0720, PH01000049G2330, PH01000055G1440, PH01000058G0990, PH01000061G0100, PH01000061G0830, PH01000067G1560, PH01000068G1690,
PH01000071G0380, PH01000071G1510, PH01000078G1010, PH01000083G0030, PH01000084G0750, PH01000092G1500, PH01000095G0820, PH01000096G0170, PH01000098G0360, PH01000098G0370, PH01000104G1120, PH01000107G1610, PH01000114G0460, PH01000123G0940, PH01000129G1010, PH01000129G1320, PH01000142G0730, PH01000145G0490, PH01000157G0460, PH01000157G0500, PH01000180G0200, PH01000182G1450, PH01000183G0780, PH01000191G0660, PH01000195G0610,
PH01000212G0710, PH01000225G0600, PH01000233G1010, PH01000246G0090, PH01000246G0230, PH01000246G0410, PH01000251G1270, PH01000253G1130, PH01000268G0130, PH01000270G1170, PH01000271G0580, PH01000282G0020, PH01000287G1130, PH01000288G1230, PH01000291G1160, PH01000299G0840, PH01000321G0390, PH01000329G0210, PH01000410G0620, PH01000417G0910, PH01000417G1170, PH01000422G0710, PH01000438G0770, PH01000440G0570, PH01000442G0270,
PH01000442G0280, PH01000445G0180, PH01000450G1000, PH01000468G0130, PH01000470G0100, PH01000478G0320, PH01000490G0470, PH01000493G0880, PH01000553G0010, PH01000553G0020, PH01000553G0530, PH01000554G0540, PH01000562G0620, PH01000571G0490, PH01000589G0320, PH01000629G0590, PH01000670G0490, PH01000684G0710, PH01000697G0200, PH01000700G0120, PH01000712G0460, PH01000720G0670, PH01000742G0470, PH01000778G0290, PH01000791G0370,
PH01000797G0800, PH01000810G0240, PH01000811G0600, PH01000819G0640, PH01000855G0290, PH01000858G0630, PH01000860G0590, PH01000865G0310, PH01000868G0310, PH01000899G0110, PH01000901G0600, PH01000908G0440, PH01000910G0170, PH01000924G0700, PH01000929G0260, PH01000965G0380, PH01000972G0160, PH01000994G0680, PH01001006G0380, PH01001028G0120, PH01001034G0110, PH01001038G0420, PH01001058G0150, PH01001079G0570, PH01001092G0040,
PH01001134G0130, PH01001167G0150, PH01001170G0170, PH01001178G0560, PH01001184G0390, PH01001221G0070, PH01001229G0460, PH01001229G0470, PH01001233G0230, PH01001238G0500, PH01001250G0330, PH01001265G0020, PH01001267G0310, PH01001298G0090, PH01001310G0250, PH01001348G0340, PH01001348G0480, PH01001360G0010, PH01001370G0170, PH01001418G0060, PH01001439G0210, PH01001450G0470, PH01001462G0130, PH01001493G0480, PH01001504G0200,
PH01001506G0280, PH01001571G0310, PH01001575G0220, PH01001624G0310, PH01001651G0320, PH01001659G0260, PH01001664G0150, PH01001665G0330, PH01001677G0420, PH01001709G0250, PH01001786G0160, PH01001797G0450, PH01001808G0030, PH01001816G0250, PH01001828G0100, PH01001849G0230, PH01001852G0460, PH01001874G0320, PH01001952G0190, PH01001986G0070, PH01002049G0090, PH01002160G0240, PH01002189G0070, PH01002189G0090, PH01002246G0240,
PH01002263G0240, PH01002294G0260, PH01002335G0340, PH01002361G0060, PH01002374G0230, PH01002518G0170, PH01002518G0280, PH01002623G0130, PH01002647G0020, PH01002649G0130, PH01002746G0250, PH01002772G0250, PH01002843G0090, PH01002861G0090, PH01002887G0300, PH01002900G0080, PH01002982G0020, PH01003146G0130, PH01003236G0170, PH01003455G0130, PH01003464G0060, PH01003526G0130, PH01003590G0060, PH01003644G0160, PH01003710G0120,
PH01003750G0070, PH01003839G0040, PH01004100G0070, PH01004218G0110, PH01004257G0030, PH01004358G0130, PH01004505G0140, PH01004620G0010, PH01004625G0070, PH01004822G0050, PH01004827G0050, PH01005317G0040, PH01005520G0070, PH01005548G0040, PH01005664G0010, PH01005774G0030, PH01006104G0030, PH01010574G0010, PH01023676G0010, PH01162652G0010, PH01264224G0010
